L-methionine biosynthesis via salvage pathway in Vibrio sinensis

Class: Amino-acid biosynthesis. Proteins placed by automatic annotation (unreviewed entries).

Sub-pathway: S-methyl-5-thio-alpha-D-ribose 1-phosphate from S-methyl-5'-thioadenosine (hydrolase route)
Step 1 of 2: adenosylhomocysteine nucleosidase (EC 3.2.2.9); methylthioadenosine nucleosidase (EC 3.2.2.16). Genes: mtnN (DZ860_12975, A0A3A6QPB2)
  S-methyl-5'-thioadenosine + H2O = 5-(methylsulfanyl)-D-ribose + adenine [RHEA:13617]
  S-adenosyl-L-homocysteine + H2O = S-(5-deoxy-D-ribos-5-yl)-L-homocysteine + adenine [RHEA:17805]
  5'-deoxyadenosine + H2O = 5-deoxy-D-ribose + adenine [RHEA:29859]

Sub-pathway: L-methionine from S-methyl-5-thio-alpha-D-ribose 1-phosphate
Step 1 of 6: S-methyl-5-thioribose-1-phosphate isomerase (EC 5.3.1.23). Genes: mtnA (DZ860_15590, A0A3A6QHR5), mtnA (DZ860_15700, A0A3A6QM00)
  5-(methylsulfanyl)-alpha-D-ribose 1-phosphate = 5-(methylsulfanyl)-D-ribulose 1-phosphate [RHEA:19989]
